Triacylglycerol biosynthesis in Streptosporangium saharense

Class: Glycerolipid metabolism. Proteins placed by automatic annotation (unreviewed entries).

Member: diacylglycerol O-acyltransferase (EC 2.3.1.20). Genes: FHS44_003821 (A0A7W7QNI3)
  an acyl-CoA + a 1,2-diacyl-sn-glycerol = a triacyl-sn-glycerol + CoA [RHEA:10868]
